Terpenoid backbone biosynthesis - Salmo trutta (river trout)
KEGG pathway stru00900
Organism: Salmo trutta (river trout) (Eukaryotes > Animals > Fishes > other Teleostei)
The steps and any description are KEGG's general ones. This genome's genes are matched to them by orthology.
Class: Metabolism > Metabolism of terpenoids and polyketides

[C5 isoprenoid biosynthesis, mevalonate pathway (module M00095, complete in this genome)]
(1) Acetyl-CoA <=> Acetoacetyl-CoA. 2 Acetyl-CoA <=> CoA + Acetoacetyl-CoA (R00238, EC 2.3.1.9). Catalysed by acetyl-CoA C-acetyltransferase: acat1 (115154376), acat2 (115175777).
(2) Acetoacetyl-CoA + Acetyl-CoA => (S)-3-Hydroxy-3-methylglutaryl-CoA. (S)-3-Hydroxy-3-methylglutaryl-CoA + CoA <=> Acetyl-CoA + H2O + Acetoacetyl-CoA (R01978, EC 2.3.3.10). Catalysed by hydroxymethylglutaryl-CoA synthase: hmgcs1 (115160091).
(3) (S)-3-Hydroxy-3-methylglutaryl-CoA => (R)-Mevalonate. (R)-Mevalonate + CoA + 2 NADP+ <=> (S)-3-Hydroxy-3-methylglutaryl-CoA + 2 NADPH + 2 H+ (R02082, EC 1.1.1.34). Catalysed by hydroxymethylglutaryl-CoA reductase (NADPH): 115159718, hmgcra (115200549).
(4) (R)-Mevalonate => (R)-5-Phosphomevalonate. ATP + (R)-Mevalonate <=> ADP + (R)-5-Phosphomevalonate (R02245, EC 2.7.1.36). Catalysed by mevalonate kinase: 115164855, mvk (115199805).
(5) (R)-5-Phosphomevalonate => (R)-5-Diphosphomevalonate. ATP + (R)-5-Phosphomevalonate <=> ADP + (R)-5-Diphosphomevalonate (R03245, EC 2.7.4.2). Catalysed by phosphomevalonate kinase: pmvk (115176604), 115179734.
(6) (R)-5-Diphosphomevalonate => Isopentenyl diphosphate. Reaction R01121. No gene is listed for this step.
(7) Isopentenyl diphosphate <=> Dimethylallyl diphosphate (R01123, EC 5.3.3.2). Catalysed by isopentenyl-diphosphate Delta-isomerase: idi1 (115153535).

[C10-C20 isoprenoid biosynthesis, non-plant eukaryotes (module M00367, complete in this genome)]
(1) Dimethylallyl diphosphate + Isopentenyl diphosphate => Geranyl diphosphate. Dimethylallyl diphosphate + Isopentenyl diphosphate <=> Diphosphate + Geranyl diphosphate (R01658, EC 2.5.1.1). Catalysed by farnesyl diphosphate synthase: 115176388, 115176422; geranylgeranyl diphosphate synthase, type III: ggps1 (115155383).
(2) Geranyl diphosphate + Isopentenyl diphosphate => trans,trans-Farnesyl diphosphate. Geranyl diphosphate + Isopentenyl diphosphate <=> Diphosphate + trans,trans-Farnesyl diphosphate (R02003, EC 2.5.1.10). Catalysed by farnesyl diphosphate synthase: 115176388, 115176422; geranylgeranyl diphosphate synthase, type III: ggps1.
(3) trans,trans-Farnesyl diphosphate + Isopentenyl diphosphate => Geranylgeranyl diphosphate. trans,trans-Farnesyl diphosphate + Isopentenyl diphosphate <=> Diphosphate + Geranylgeranyl diphosphate (R02061, EC 2.5.1.29). Catalysed by geranylgeranyl diphosphate synthase, type III: ggps1.

[Further reactions]
* trans,trans-Farnesyl diphosphate => ditrans,polycis-Polyprenyl diphosphate. trans,trans-Farnesyl diphosphate + n Isopentenyl diphosphate <=> ditrans,polycis-Polyprenyl diphosphate + n Diphosphate (R05556, EC 2.5.1.87). Catalysed by ditrans,polycis-polyprenyl diphosphate synthase: 115177113; dehydrodolichyl diphosphate syntase complex subunit NUS1: 115174835, nus1 (115193254).
* trans,trans-Farnesyl diphosphate => all-trans-Decaprenyl diphosphate. trans,trans-Farnesyl diphosphate + 7 Isopentenyl diphosphate <=> all-trans-Decaprenyl diphosphate + 7 Diphosphate (R09249, EC 2.5.1.91). Catalysed by decaprenyl-diphosphate synthase subunit 1: 115149219, pdss1 (115195669); decaprenyl-diphosphate synthase subunit 2: pdss2 (115172455).
* trans,trans-Farnesyl diphosphate => S-Farnesyl protein. trans,trans-Farnesyl diphosphate + Protein-cysteine <=> S-Farnesyl protein + Diphosphate (R09844, EC 2.5.1.58). Catalysed by protein farnesyltransferase subunit beta: fntb (115155577), 115175135.
* S-Farnesyl protein => Protein C-terminal S-farnesyl-L-cysteine. S-Farnesyl protein + H2O <=> Protein C-terminal S-farnesyl-L-cysteine + Peptide (R09845, EC 3.4.24.84, 3.4.22.-). Catalysed by intramembrane prenyl-peptidase: rce1a (115198139).
* Protein C-terminal S-farnesyl-L-cysteine => Protein C-terminal S-farnesyl-L-cysteine methyl ester. S-Adenosyl-L-methionine + Protein C-terminal S-farnesyl-L-cysteine <=> S-Adenosyl-L-homocysteine + Protein C-terminal S-farnesyl-L-cysteine methyl ester (R04496, EC 2.1.1.100). Catalysed by protein-S-isoprenylcysteine O-methyltransferase: 115166273, icmt (115168276).
* Farnesylcysteine => 2-trans,6-trans-Farnesal. Farnesylcysteine + Oxygen + H2O <=> 2-trans,6-trans-Farnesal + L-Cysteine + Hydrogen peroxide (R09562, EC 1.8.3.5, 1.8.3.6). Catalysed by prenylcysteine oxidase / farnesylcysteine lyase: pcyox1 (115159448).

[Modules complete in this genome]
* C10-C20 isoprenoid biosynthesis, non-plant eukaryotes (M00367)
* C5 isoprenoid biosynthesis, mevalonate pathway (M00095)
